5-phospho-alpha-D-ribose 1-diphosphate biosynthesis in Lingula anatina

Class: Metabolic intermediate biosynthesis. Proteins placed by automatic annotation (unreviewed entries).

Sub-pathway: 5-phospho-alpha-D-ribose 1-diphosphate from D-ribose 5-phosphate (route I)
Step 1 of 1: ribose-phosphate diphosphokinase (EC 2.7.6.1). Genes: LOC106173344 (A0A1S3JHR5)
  D-ribose 5-phosphate + ATP = 5-phospho-alpha-D-ribose 1-diphosphate + AMP + H(+) [RHEA:15609]
